# Alanine, aspartate and glutamate metabolism - Thermogladius calderae
KEGG pathway thg00250
Organism: Thermogladius calderae (Prokaryotes > Archaea > Thermoproteota > Thermogladius)
The steps and any description are KEGG's general ones. This genome's genes are matched to them by orthology.
Class: Metabolism > Amino acid metabolism

Reactions:
4-Aminobutanoate <=> Succinate semialdehyde. 4-Aminobutanoate + 2-Oxoglutarate <=> Succinate semialdehyde + L-Glutamate (R01648, EC 2.6.1.19). Catalysed by 4-aminobutyrate aminotransferase: TCELL_0957, TCELL_1295.
L-Glutamate <=> Ammonia + 2-Oxoglutarate. L-Glutamate + NAD+ + H2O <=> 2-Oxoglutarate + Ammonia + NADH + H+ (R00243, EC 1.4.1.3). Catalysed by glutamate dehydrogenase (NAD(P)+): TCELL_0744.
L-Glutamate <=> Ammonia + 2-Oxoglutarate. L-Glutamate + NADP+ + H2O <=> 2-Oxoglutarate + Ammonia + NADPH + H+ (R00248, EC 1.4.1.13, 1.4.1.3). Catalysed by glutamate dehydrogenase (NAD(P)+): TCELL_0744; glutamate synthase (NADPH) small chain: TCELL_0991, TCELL_1118.
L-Glutamine + 2-Oxoglutarate => L-Glutamate. 2 L-Glutamate + NADP+ <=> L-Glutamine + 2-Oxoglutarate + NADPH + H+ (R00114, EC 1.4.1.13). Catalysed by glutamate synthase (NADPH) small chain: TCELL_0991, TCELL_1118.
L-Glutamate => L-Glutamine. ATP + L-Glutamate + Ammonia <=> ADP + Orthophosphate + L-Glutamine (R00253, EC 6.3.1.2). Catalysed by glutamine synthetase: TCELL_1344.
L-Glutamine => D-Glucosamine 6-phosphate. L-Glutamine + D-Fructose 6-phosphate <=> L-Glutamate + D-Glucosamine 6-phosphate (R00768, EC 2.6.1.16). Catalysed by glutamine---fructose-6-phosphate transaminase (isomerizing): TCELL_0498.
L-Aspartate <=> Oxaloacetate. L-Aspartate + 2-Oxoglutarate <=> Oxaloacetate + L-Glutamate (R00355, EC 2.6.1.1). Catalysed by aspartate aminotransferase: TCELL_1077.
L-Asparagine => L-Aspartate. L-Asparagine + H2O <=> L-Aspartate + Ammonia (R00485, EC 3.5.1.1). Catalysed by L-asparaginase / beta-aspartyl-peptidase: TCELL_0913.
L-Aspartate => N-Carbamoyl-L-aspartate. Carbamoyl phosphate + L-Aspartate <=> Orthophosphate + N-Carbamoyl-L-aspartate (R01397, EC 2.1.3.2). Catalysed by aspartate carbamoyltransferase catalytic subunit: TCELL_1068.
